Protein homeostasis > ubiquitin-proteasome system > ubiquitin-fold protein conjugation > Cullin-based ubiquitylation complexes > CUL4-DDB1 E3 ubiquitin ligase complexes > substrate adaptor activities > substrate adaptor (ABD1)
Beta vulgaris, MapMan bin assignment (PLAZA 5.0)

Identifier: 19.2.2.8.3.4.2
Parent bin: Protein homeostasis > ubiquitin-proteasome system > ubiquitin-fold protein conjugation > Cullin-based ubiquitylation complexes > CUL4-DDB1 E3 ubiquitin ligase complexes > substrate adaptor activities

Genes assigned to this bin (2):
- EL10Ac9g22406
- EL10Ac9g21330
